Clusters of the STRING functional association network
Organism: Rossellomorea marisflavi

Pyrimidine metabolism, and Glutathione oxidoreductase activity: AF331_20815, AF331_20620, tdk, upp, AF331_09695, AF331_14230, psuG, AF331_13795, AF331_13790, AF331_13785, AF331_13220, GCA_900166615_01999, AF331_15770, AF331_16120, AF331_16455, AF331_16520, AF331_17310, AF331_07775, AF331_07755, AF331_07750, AF331_07720, AF331_07455, GCA_900166615_03387, AF331_04510, deoD, AF331_03665, thyA, deoA, AF331_02915, deoB, AF331_02870, AF331_02845, AF331_02840, AF331_02835, AF331_02455, deoC, AF331_01840, udk, GCA_900166615_04141, tmk
Pyrimidine metabolism, and Glutathione oxidoreductase activity: AF331_20815, AF331_20620, tdk, upp, AF331_14230, psuG, AF331_13795, AF331_13790, AF331_13785, AF331_13220, GCA_900166615_01999, AF331_15770, AF331_16120, AF331_16455, AF331_16520, AF331_17310, AF331_07775, AF331_07755, AF331_07750, AF331_07720, AF331_07455, deoD, AF331_03665, thyA, deoA, AF331_02915, deoB, AF331_02455, deoC, AF331_01840, udk, GCA_900166615_04141, tmk
Mixed, incl. Pyrimidine nucleotide salvage, and 5-nucleotidase, C-terminal domain: upp, AF331_14230, psuG, GCA_900166615_01999, AF331_15770, AF331_16120, AF331_16520, AF331_17310, AF331_07775, deoD, deoA, AF331_02915, deoB, deoC, udk
5-nucleotidase, C-terminal domain, and Ribokinase activity: AF331_14230, psuG, GCA_900166615_01999, AF331_15770, AF331_07775
Purine-nucleoside phosphorylase activity, and Nucleotide catabolic process: AF331_16120, AF331_17310, deoD, deoA, AF331_02915, deoB, deoC
Mixed, incl. Ribonucleoside-diphosphate reductase complex, and Glutathione oxidoreductase activity: AF331_20815, AF331_20620, tdk, AF331_13220, AF331_16455, AF331_07755, AF331_07750, AF331_07455, AF331_03665, thyA, AF331_02455, AF331_01840, GCA_900166615_04141, tmk
dTTP biosynthetic process, and DNA synthesis: tdk, AF331_03665, thyA, AF331_01840, tmk
Ribonucleoside-diphosphate reductase complex, and Glutathione oxidoreductase activity: AF331_16455, AF331_07755, AF331_07750, AF331_07455, AF331_02455, GCA_900166615_04141
Mixed, incl. Cytidine deamination, and Methyltransferase domain: AF331_09250, AF331_09255, GCA_900166615_00574, AF331_09265, AF331_09270, AF331_09275
Mixed, incl. Riboflavin metabolic process, and Asp/Glu racemase: AF331_19825, AF331_19820, AF331_19815, AF331_19795, AF331_19790, AF331_19785, AF331_19770, AF331_13905, AF331_13900, AF331_13890, AF331_11540, AF331_11535, AF331_11530, AF331_11525, AF331_11520, AF331_10090, AF331_17470, AF331_17475, AF331_17755, AF331_08525, AF331_08110, AF331_07340, AF331_06300, AF331_04765, ribH, ribBA, AF331_03945, AF331_03940
Riboflavin metabolic process, and Asp/Glu racemase: AF331_19770, AF331_13905, AF331_13900, AF331_13890, AF331_11540, AF331_11535, AF331_11530, AF331_11525, AF331_11520, AF331_10090, AF331_17470, AF331_17475, AF331_17755, AF331_08525, AF331_08110, AF331_07340, AF331_06300, AF331_04765, ribH, ribBA, AF331_03945, AF331_03940
Riboflavin metabolic process, and CoA hydrolase activity: AF331_19770, AF331_13905, AF331_13900, AF331_13890, AF331_10090, AF331_17470, AF331_17475, AF331_17755, AF331_08525, AF331_08110, AF331_07340, AF331_06300, AF331_04765, ribH, ribBA, AF331_03945, AF331_03940
Riboflavin metabolic process: AF331_19770, AF331_10090, AF331_08525, AF331_08110, AF331_06300, AF331_04765, ribH, ribBA, AF331_03945, AF331_03940
Riboflavin biosynthesis, and ATP synthase subunit alpha, N-terminal domain-like superfamily: AF331_06300, ribH, ribBA, AF331_03945, AF331_03940
Large ribosomal subunit, and Translation protein, beta-barrel domain superfamily: rplM, rplN, rplP, rplB, rplC
Mixed, incl. Asp/Glu racemase, and Phenazine biosynthesis: AF331_11540, AF331_11535, AF331_11530, AF331_11525, AF331_11520
Mixed, incl. Putative C-S lyase, and Uncharacterized protein YczE/YyaS-like: AF331_19825, AF331_19820, AF331_19815, AF331_19795, AF331_19790, AF331_19785
Mixed, incl. HIT domain, and Adenylate kinase activity: AF331_13940, AF331_13935, AF331_13930, AF331_13925, AF331_13920
Mixed, incl. Lipoic acid metabolism, and Esterase/lipase: lipL, AF331_09775, AF331_10030, AF331_10025, AF331_10020, AF331_10015, AF331_10010, AF331_16040, AF331_16495, rnr, lipA, AF331_08365, AF331_08360, AF331_04995, lipM, AF331_00315, AF331_00310, AF331_00305
Mixed, incl. Esterase/lipase, and Lipoic acid metabolism: lipL, AF331_09775, AF331_16040, AF331_16495, rnr, lipA, AF331_08365, AF331_08360, AF331_04995, AF331_00315, AF331_00310, AF331_00305
Esterase/lipase, and Octanoyltransferase activity: lipL, AF331_09775, AF331_16040, AF331_16495, rnr, AF331_04995
Mixed, incl. FomD-like superfamily, and Octanoyltransferase activity: AF331_10030, AF331_10025, AF331_10020, AF331_10015, AF331_10010, lipM
Starch and sucrose metabolism, and Glucose permease domain IIB: AF331_20550, AF331_20545, AF331_20540, AF331_20290, AF331_20285, AF331_20205, AF331_20200, AF331_20195, AF331_20145, AF331_20140, AF331_20135, AF331_20130, AF331_19110, AF331_18915, AF331_18850, AF331_18595, AF331_18565, AF331_09460, AF331_17990, AF331_18175, AF331_14600, AF331_14145, AF331_14140, AF331_10705, AF331_10700, anmK, AF331_10365, AF331_10360, AF331_10355, AF331_10350, AF331_10345, AF331_10340, AF331_10330, AF331_10305, AF331_15380, AF331_15385, celC, AF331_15395, AF331_15400, murQ, AF331_15490, AF331_15495, GCA_900166615_02415, nagB, AF331_17745, AF331_07770, AF331_03720
Glucose permease domain IIB, and Starch and sucrose metabolism: AF331_20550, AF331_20545, AF331_20540, AF331_20290, AF331_20285, AF331_20205, AF331_20200, AF331_20195, AF331_20145, AF331_20140, AF331_20135, AF331_20130, AF331_19110, AF331_18915, AF331_18850, AF331_18595, AF331_18565, AF331_09460, AF331_17990, AF331_18175, AF331_14600, AF331_14145, AF331_14140, AF331_10705, AF331_10700, AF331_10305, GCA_900166615_02415, nagB, AF331_17745, AF331_07770, AF331_03720
Mixed, incl. Glucose permease domain IIB, and ROK family: AF331_20550, AF331_20545, AF331_20540, AF331_20290, AF331_20285, AF331_20205, AF331_20200, AF331_20195, AF331_20135, AF331_19110, AF331_18915, AF331_18850, AF331_18595, AF331_18565, AF331_09460, AF331_17990, AF331_18175, AF331_14145, AF331_14140, AF331_10705, AF331_10700, AF331_10305, GCA_900166615_02415, nagB, AF331_17745, AF331_03720
Mixed, incl. Glucose permease domain IIB, and ROK family: AF331_20545, AF331_20290, AF331_20285, AF331_20200, AF331_20135, AF331_19110, AF331_18915, AF331_18595, AF331_18565, AF331_09460, AF331_17990, AF331_18175, AF331_14145, AF331_14140, AF331_10705, AF331_10700, AF331_10305, GCA_900166615_02415, nagB, AF331_17745, AF331_03720
Glucose permease domain IIB, and ROK family: AF331_20545, AF331_20200, AF331_20135, AF331_19110, AF331_18915, AF331_18595, AF331_18565, AF331_09460, AF331_17990, AF331_18175, AF331_10705, AF331_10700, AF331_10305, nagB, AF331_17745, AF331_03720
Glucose permease domain IIB, and ROK family: AF331_20545, AF331_20200, AF331_20135, AF331_19110, AF331_18915, AF331_18565, AF331_18175, AF331_10705, AF331_10700, AF331_10305, AF331_03720
Phosphotransferase system, sugar-specific permease EIIA type 1, and Winged helix-turn-helix DNA-binding: AF331_20545, AF331_20200, AF331_20135, AF331_19110, AF331_18175
Import across plasma membrane, and 6-phospho-N-acetylmuramidase: anmK, AF331_10365, AF331_10360, AF331_10355, AF331_10350, AF331_10345, AF331_10340, AF331_10330, AF331_15380, AF331_15385, celC, AF331_15395, AF331_15400, murQ, AF331_15490, AF331_15495
Mixed, incl. Phosphotransferase system, EIIC component, type 3, and Phosphotransferase system, EIIB component, type 3: AF331_10360, AF331_10355, AF331_10345, AF331_10340, AF331_10330, AF331_15380, AF331_15385, celC, AF331_15395, AF331_15400
Mixed, incl. Phosphotransferase system, EIIC component, type 3, and Phosphotransferase system, EIIB component, type 3: AF331_15380, AF331_15385, celC, AF331_15395, AF331_15400
Mixed, incl. Family 4 glycosyl hydrolase, and 6-phospho-N-acetylmuramidase: AF331_10360, AF331_10355, AF331_10345, AF331_10340, AF331_10330
RNA polymerase, and Transcription antitermination: rpoA, rpoC, rpoB, nusG, rpoZ, nusA
Import across plasma membrane, and Transaldolase activity: GCA_900166615_00067, GCA_900166615_00068, GCA_900166615_00069, GCA_900166615_00070, GCA_900166615_00071, GCA_900166615_00072, GCA_900166615_00073, GCA_900166615_00074, AF331_18585, AF331_18580, AF331_14475, AF331_14470, AF331_14465, AF331_14455, AF331_13040, AF331_11450, AF331_11445, mtlD, hprK, AF331_16280, AF331_17775, AF331_17780, AF331_07535, ptsP
PTS EIIA type-2 domain, and HPr-like superfamily: AF331_18585, AF331_18580, AF331_14475, AF331_14470, AF331_14465, AF331_14455, AF331_13040, AF331_11450, AF331_11445, mtlD, hprK, AF331_16280, AF331_17775, AF331_17780, AF331_07535, ptsP
PTS EIIA type-2 domain, and Phosphotransferase system: AF331_18585, AF331_18580, AF331_14475, AF331_14470, AF331_14465, AF331_14455, AF331_17775, AF331_17780, AF331_07535, ptsP
PTS EIIA type-2 domain: AF331_18585, AF331_18580, AF331_14455, AF331_17775, AF331_17780
Mga helix-turn-helix domain, and Import across plasma membrane: GCA_900166615_00068, GCA_900166615_00069, GCA_900166615_00070, GCA_900166615_00071, GCA_900166615_00072
Mixed, incl. Glucose metabolic process, and Pyruvate metabolic process: AF331_19540, tal, glpX, AF331_19380, glmM, glmS, AF331_15115, AF331_13715, AF331_11470, AF331_10710, pdxT, pdxS, serC, AF331_16115, AF331_16375, gap, pgk, tpiA, gpmI, eno, gpmA, pgi, AF331_17750, AF331_07765, AF331_05890, AF331_02885, zwf, AF331_00905, AF331_00825, pfkA, AF331_00805, AF331_00800, AF331_00555, glmU, prs
